Organism: Mycobacterium pseudokansasii. Proteins placed by automatic annotation (unreviewed entries).

Sub-pathway: UDP from UMP (UMPK route)
Step 1 of 1: UMP kinase (EC 2.7.4.22). Genes: pyrH (LAUMK142_01927, A0A498QR83)
  UMP + ATP = UDP + ADP [RHEA:24400]

Sub-pathway: CTP from UDP
Step 2 of 2: CTP synthase (glutamine hydrolyzing) (EC 6.3.4.2). Genes: pyrG (LAUMK142_02738, A0A498QWT8)
  UTP + L-glutamine + ATP + H2O = CTP + L-glutamate + ADP + phosphate + 2 H(+) [RHEA:26426]
  L-glutamine + H2O = L-glutamate + NH4(+) [RHEA:15889]
  UTP + NH4(+) + ATP = CTP + ADP + phosphate + 2 H(+) [RHEA:16597]

Pathway: CTP biosynthesis via de novo pathway (pyrimidine metabolism) in Mycobacterium pseudokansasii.
